One subsystem of EMBL GEMs Paramesorhizobium deserti A 3 E, a genome-scale metabolic model of Paramesorhizobium deserti A 3 E: 27 reactions and 37 genes.
The model file names no subsystems; reactions are grouped by the subsystem or pathway that their identifiers have in BiGG, VMH, KEGG or MetaCyc, so a group may be only a fragment of its pathway.

1. Calcium transport via ABC system, EC 3.6.3.8
   ATP [cytosol] + H2O [cytosol] + Calcium [extracellular space] -> ADP [cytosol] + Calcium [cytosol] + H+ [cytosol] + Phosphate [cytosol]
   Genes: WP_082766396.1

2. Cytochrome oxidase bd (ubiquinol-8: 2 protons)
   2 H+ [cytosol] + 0.5 O2 [cytosol] + Ubiquinol-8 [cytosol] -> H2O [cytosol] + Ubiquinone-8 [cytosol] + 2 H+ [extracellular space]
   Genes: WP_068879738.1 and WP_068879739.1

3. Cytochrome oxidase bd (ubiquinol-8: 2 protons) (periplasm)
   2 H+ [cytosol] + 0.5 O2 [cytosol] + Ubiquinol-8 [cytosol] -> H2O [cytosol] + Ubiquinone-8 [cytosol] + 2 H+ [periplasm]
   Genes: (WP_068879738.1 and WP_068879739.1) or (WP_068881625.1 and WP_068881626.1)

4. Glycerol-3-phosphate dehydrogenase (ubiquinone-8)
   Glycerol 3-phosphate + Ubiquinone-8 -> Dihydroxyacetone phosphate + Ubiquinol-8  (cytosol)
   Genes: WP_068883995.1 or WP_082766277.1

5. Glucose dehydrogenase (ubiquinone-8 as acceptor)
   Ubiquinone-8 [cytosol] + D-Glucose [extracellular space] + H2O [extracellular space] -> Ubiquinol-8 [cytosol] + D-Gluconate [extracellular space] + H+ [extracellular space]
   Genes: WP_068880045.1

6. Glucose dehydrogenase (ubiquinone-8 as acceptor) (periplasm)
   Ubiquinone-8 [cytosol] + D-Glucose [periplasm] + H2O [periplasm] -> Ubiquinol-8 [cytosol] + D-Gluconate [periplasm] + H+ [periplasm]
   Genes: WP_068880045.1 or WP_068882323.1 or WP_068883756.1

7. L-Lactate dehydrogenase (ubiquinone), EC 1.1.2.3
   L-Lactate + Ubiquinone-8 -> Pyruvate + Ubiquinol-8  (cytosol)
   Genes: WP_068879825.1 or WP_068882650.1

8. NADH dehydrogenase (ubiquinone-8 )
   H+ + NADH + Ubiquinone-8 -> NAD+ + Ubiquinol-8  (cytosol)
   Genes: WP_068880007.1 or WP_068885227.1

9. NADPH Quinone Reductase (Ubiquinone-8)
   H+ + NADPH + Ubiquinone-8 -> NADP+ + Ubiquinol-8  (cytosol)
   Genes: WP_068881596.1 or WP_068884523.1 or WP_068885197.1

10. NAD transhydrogenase, EC 1.6.1.3
   NAD+ + NADPH -> NADH + NADP+  (cytosol)
   Genes: WP_068882869.1 and WP_068882871.1

11. Nitrate reductase (Ubiquinol-8)
   2 H+ [cytosol] + Nitrate [cytosol] + Ubiquinol-8 [cytosol] -> H2O [cytosol] + Nitrite [cytosol] + Ubiquinone-8 [cytosol] + 2 H+ [extracellular space]
   Genes: WP_068885064.1 and WP_068885065.1 and WP_068885066.1 and WP_068885067.1

12. Nitrite Reductase (NADH), EC 1.7.1.4
   5 H+ + 3 NADH + Nitrite -> 2 H2O + 3 NAD+ + Ammonium  (cytosol)
   Genes: WP_068884983.1 and WP_082766462.1

13. Nitrate reductase (Ubiquinol-8) (periplasm)
   2 H+ [cytosol] + Nitrate [cytosol] + Ubiquinol-8 [cytosol] -> H2O [cytosol] + Nitrite [cytosol] + Ubiquinone-8 [cytosol] + 2 H+ [periplasm]
   Genes: WP_068885064.1 and WP_068885065.1 and WP_068885066.1 and WP_068885067.1

14. QRr
   H+ + NADPH + Ubiquinone -> NADP+ + Ubiquinol  (cytosol)
   Genes: WP_068883141.1

15. NAD(P) transhydrogenase, EC 1.6.1.1
   NADH [cytosol] + NADP+ [cytosol] + 2 H+ [extracellular space] -> 2 H+ [cytosol] + NAD+ [cytosol] + NADPH [cytosol]
   Genes: WP_068882869.1 and WP_068882871.1

16. NAD(P) transhydrogenase (periplasm), EC 1.6.1.1
   NADH [cytosol] + NADP+ [cytosol] + 2 H+ [periplasm] -> 2 H+ [cytosol] + NAD+ [cytosol] + NADPH [cytosol]
   Genes: WP_068882869.1 and WP_068882871.1

17. Thioredoxin reductase (NADPH), EC 1.8.1.9
   H+ + NADPH + Oxidized thioredoxin -> NADP+ + Reduced thioredoxin  (cytosol)
   Genes: WP_068882326.1 or WP_068882586.1 or WP_068882607.1 or WP_082766129.1 or (WP_068880715.1 and WP_068882326.1) or (WP_068880914.1 and WP_068882326.1)

18. CYO1a
   2 H+ [cytosol] + 2 Ferricytochrome c [cytosol] + Ubiquinol [cytosol] -> 2 H+ [extracellular space] + 2 Ferrocytochrome c C42H53FeN8O6S2 [cytosol] + Ubiquinone [cytosol]

19. CYO1b
   0.5 O2 + 2 Ferrocytochrome c C42H53FeN8O6S2 -> H2O + 2 Ferricytochrome c  (cytosol)
   Genes: WP_068879641.1 and WP_068879642.1 and WP_068879645.1 and WP_068879646.1

20. Cytochrome oxidase bd (menaquinol-8: 2 protons) (periplasm)
   2 H+ [cytosol] + Menaquinol 8 [cytosol] + 0.5 O2 [cytosol] -> H2O [cytosol] + Menaquinone 8 [cytosol] + 2 H+ [periplasm]
   Genes: WP_068879738.1 and WP_068879739.1

21. L-Lactate dehydrogenase (menaquinone), EC 1.1.2.3
   L-Lactate + Menaquinone 8 -> Menaquinol 8 + Pyruvate  (cytosol)
   Genes: WP_068879825.1 or WP_068882650.1

22. Nitrate reductase (Menaquinol-8)
   2 H+ [cytosol] + Menaquinol 8 [cytosol] + Nitrate [cytosol] -> H2O [cytosol] + Menaquinone 8 [cytosol] + Nitrite [cytosol] + 2 H+ [extracellular space]
   Genes: WP_068885064.1 and WP_068885065.1 and WP_068885066.1 and WP_068885067.1

23. NADH dehydrogenase (menaquinone-8 & 0 protons)
   H+ + Menaquinone 8 + NADH -> Menaquinol 8 + NAD+  (cytosol)
   Genes: WP_068885026.1

24. Nitrate reductase (Menaquinol-8) (periplasm)
   2 H+ [cytosol] + Menaquinol 8 [cytosol] + Nitrate [cytosol] -> H2O [cytosol] + Menaquinone 8 [cytosol] + Nitrite [cytosol] + 2 H+ [periplasm]
   Genes: WP_068885064.1 and WP_068885065.1 and WP_068885066.1 and WP_068885067.1

25. NADPH Quinone Reductase (Menaquinone-8)
   H+ + Menaquinone 8 + NADPH -> Menaquinol 8 + NADP+  (cytosol)
   Genes: WP_068884523.1 or WP_068885026.1

26. NADPH Quinone Reductase (2-Demethylmenaquinone-8)
   2-Demethylmenaquinone 8 + H+ + NADPH -> 2-Demethylmenaquinol 8 + NADP+  (cytosol)
   Genes: WP_068884523.1

27. Trimethylamine N-oxide reductase (demethylmenaquinol 8)
   2-Demethylmenaquinol 8 [cytosol] + H+ [extracellular space] + Trimethylamine N-oxide [extracellular space] -> 2-Demethylmenaquinone 8 [cytosol] + H2O [extracellular space] + Trimethylamine [extracellular space]

Subsystem: Oxidative Phosphorylation